Protein lipoylation via endogenous pathway in Candidatus Acidiferrum panamense

Class: Protein modification. Proteins placed by automatic annotation (unreviewed entries).

Sub-pathway: protein N(6)-(lipoyl)lysine from octanoyl-[acyl-carrier-protein]
Step 1 of 2: lipoyl(octanoyl) transferase (EC 2.3.1.181). Genes: lipB (HRJ53_08445, A0A7V8NPI2)
  octanoyl-[ACP] + L-lysyl-[protein] = N(6)-octanoyl-L-lysyl-[protein] + holo-[ACP] + H(+) [RHEA:17665]
